S-adenosylmethioninamine biosynthesis in Alkalicoccobacillus porphyridii

Class: Amine and polyamine biosynthesis. Proteins placed by automatic annotation (unreviewed entries).

Sub-pathway: S-adenosylmethioninamine from S-adenosyl-L-methionine
Step 1 of 1: adenosylmethionine decarboxylase (EC 4.1.1.50). Genes: speH (FN960_00255, A0A554A2U4)
  S-adenosyl-L-methionine + H(+) = S-adenosyl 3-(methylsulfanyl)propylamine + CO2 [RHEA:15981]
